Pathway: Pentose and glucuronate interconversions - Aminipila terrae
KEGG pathway amic00040
Organism: Aminipila terrae (Prokaryotes > Bacteria > Clostridia > Aminipila)
Genes are placed on KEGG's reference pathway by orthology. The organism may not use every step.
Class: Metabolism > Carbohydrate metabolism

Reactions
  Xylitol <=> D-Xylulose. Xylitol + NAD+ <=> D-Xylulose + NADH + H+ (R01896, EC 1.1.1.14). Catalysed by L-iditol 2-dehydrogenase: Ami3637_11730.
  D-Xylulose <=> D-Xylulose 5-phosphate. ATP + D-Xylulose <=> ADP + D-Xylulose 5-phosphate (R01639, EC 2.7.1.17). Catalysed by xylulokinase: xylB (Ami3637_11735).
  D-Ribulose 5-phosphate <=> D-Xylulose 5-phosphate (R01529, EC 5.1.3.1). Catalysed by ribulose-phosphate 3-epimerase: Ami3637_13055.
  D-Ribulose 1-phosphate <=> Glycerone phosphate + Glycolaldehyde (R12696, EC 4.1.2.17). Catalysed by L-fuculose-phosphate aldolase: Ami3637_07335.
  D-Ribitol 5-phosphate <=> CDP-ribitol. CTP + D-Ribitol 5-phosphate <=> Diphosphate + CDP-ribitol (R02921, EC 2.7.7.40). Catalysed by D-ribitol-5-phosphate cytidylyltransferase: Ami3637_06275.
